One subsystem of EMBL GEMs Nocardia pseudobrasiliensis NBRC 108224, a genome-scale metabolic model of Nocardia pseudobrasiliensis NBRC 108224: 6 reactions and 4 genes.
The model file names no subsystems; reactions are grouped by the subsystem or pathway that their identifiers have in BiGG, VMH, KEGG or MetaCyc, so a group may be only a fragment of its pathway.

reaction | equation | compartment | EC | gene rule | PMID
Mevalonate kinase  atp | ATP + R Mevalonate → ADP + H+ + R 5 Phosphomevalonate | cytosol | 2.7.1.36 | WP_068009973.1 or WP_082875922.1 | -
Phosphomevalonate kinase | ATP + R 5 Phosphomevalonate → ADP + R 5 Diphosphomevalonate | cytosol | 2.7.4.2 | WP_068009977.1 | -
Diphosphomevalonate decarboxylase | ATP + R 5 Diphosphomevalonate → ADP + CO2 + Isopentenyl diphosphate + Phosphate | cytosol | 4.1.1.33 | WP_082876649.1 | -
Mevalonate kinase  ctp | CTP + R Mevalonate → CDP + H+ + R 5 Phosphomevalonate | cytosol | 2.7.1.36 | WP_082875922.1 | -
Mevalonate kinase  gtp | GTP + R Mevalonate → GDP + H+ + R 5 Phosphomevalonate | cytosol | 2.7.1.36 | WP_082875922.1 | -
Mevalonate kinase  utp | UTP + R Mevalonate → H+ + UDP + R 5 Phosphomevalonate | cytosol | 2.7.1.36 | WP_082875922.1 | -

Genes: WP_082876649.1, WP_068009973.1, WP_082875922.1, WP_068009977.1

Subsystem: Sterol Biosynthesis